Biosynthesis of various plant secondary metabolites - Candidatus Blochmanniella floridana
KEGG pathway bfl00999
Organism: Candidatus Blochmanniella floridana (Prokaryotes > Bacteria > Enterobacteria > Blochmanniella)
Projected from a reference pathway through KEGG orthologs, so not all of it need apply to this organism.
Class: Metabolism > Biosynthesis of other secondary metabolites

Reactions
- L-Methionine => S-Adenosyl-L-methionine. Orthophosphate + Diphosphate + S-Adenosyl-L-methionine <=> ATP + L-Methionine + H2O (R00177, EC 2.5.1.6). Catalysed by S-adenosylmethionine synthetase: metK (Bfl252).
- 3-Dehydroshikimate => 3,5-Dehydroshikimate. 3-Dehydroshikimate + NADP+ <=> 3,5-Dehydroshikimate + NADPH + H+ (R12885, EC 1.1.1.25). Catalysed by shikimate dehydrogenase: aroE (Bfl221).
